Lipid IV(A) biosynthesis in Marilutibacter aestuarii

Class: Glycolipid biosynthesis. Proteins placed by automatic annotation (unreviewed entries).

Sub-pathway: lipid IV(A) from (3R)-3-hydroxytetradecanoyl-[acyl-carrier-protein] and UDP-N-acetyl-alpha-D-glucosamine
Step 1 of 6: acyl-[acyl-carrier-protein]--UDP-N-acetylglucosamine O-acyltransferase (EC 2.3.1.129). Genes: lpxA (FKV25_02195, A0A508AQ74)
  a (3R)-hydroxyacyl-[ACP] + UDP-N-acetyl-alpha-D-glucosamine = a UDP-3-O-[(3R)-3-hydroxyacyl]-N-acetyl-alpha-D-glucosamine + holo-[ACP] [RHEA:67812]
Step 2 of 6: UDP-3-O-acyl-N-acetylglucosamine deacetylase (EC 3.5.1.108). Genes: lpxC (FKV25_04320, A0A508APL8)
  a UDP-3-O-[(3R)-3-hydroxyacyl]-N-acetyl-alpha-D-glucosamine + H2O = a UDP-3-O-[(3R)-3-hydroxyacyl]-alpha-D-glucosamine + acetate [RHEA:67816]
Step 4 of 6: UDP-2,3-diacylglucosamine diphosphatase (EC 3.6.1.54). Genes: lpxH (FKV25_03110, A0A508AQY3)
  UDP-2-N,3-O-bis[(3R)-3-hydroxytetradecanoyl]-alpha-D-glucosamine + H2O = 2-N,3-O-bis[(3R)-3-hydroxytetradecanoyl]-alpha-D-glucosaminyl 1-phosphate + UMP + 2 H(+) [RHEA:25213]
Step 6 of 6: tetraacyldisaccharide 4'-kinase (EC 2.7.1.130). Genes: lpxK (FKV25_06210, A0A508AAQ6)
  a lipid A disaccharide + ATP = a lipid IVA + ADP + H(+) [RHEA:67840]
